GNAQ
Organism: Homo sapiens

Predicted complexes listed under this subunit:
GNAQ, GNB4 [hu.MAP]
GNA11, GNAQ, GNB2, GNB4 [hu.MAP]
EPHA2, GNA11, GNAQ, GNB2 [hu.MAP]
GNAZ, MTHFR, GNAQ, GNG3, GNA13 [hu.MAP2]
GNAZ, GNA11, GNAQ, GNG3, GNA13, GNB4 [hu.MAP2]
RGS5, LMNA, GNAI2, GNAQ, KIFC3 [Compleat, NetworkBlast]
PRKCA, ADRA1A, ADRA1B, TRPC1, GNAQ, LNX2 [Compleat, NetworkBlast]
DHX15, PRKCA, NOS1, ADRA1A, ADRA1B, GNAQ [Compleat, NetworkBlast]
GNAZ, GNAT2, GNA11, MTHFR, GNAQ, GNG3, GNA12, GNA13, GNB4 [hu.MAP2]
SLC22A5, GNAQ, MED1, SYT2, SLC22A12, ABCA3, OSBPL10, SLC7A8, SLC5A6 [Compleat, NetworkBlast]
SLC22A5, CFTR, TEAD1, GNAQ, MED1, SYT2, ABCA3, OSBPL11, SLC7A8, SLC5A6 [Compleat, NetworkBlast]
VPS37C, HRAS, ANXA6, HOXB5, RRAS, SRC, GAP43, PTPRG, GNAQ, RAP2B, CXADR, CXCL6, CNTN1, EFR3A, ERICH5, GJB7, GPRIN1, ZDHHC23, SLC25A41, CCNYL1, CCNY, SVIP, OCC1, UBTD2, SMPDL3B, AIDA, C1orf21, GLIPR2, DUSP22, PAG1, PROCR, EFR3B [hu.MAP3]